FAD biosynthesis in Veillonella montpellierensis DNF00314

Class: Cofactor biosynthesis. Proteins placed by automatic annotation (unreviewed entries).

Sub-pathway: FAD from FMN
Step 1 of 1: FAD synthase (EC 2.7.7.2); riboflavin kinase (EC 2.7.1.26). Genes: HMPREF0872_01240 (A0A096ANA2)
  FMN + ATP + H(+) = FAD + diphosphate [RHEA:17237]
  riboflavin + ATP = FMN + ADP + H(+) [RHEA:14357]
